Cytoskeleton organisation > microtubular network > Kinesin microtubule-based motor protein activities > motor protein (Kinesin-6)
Salvia bowleyana, MapMan bin assignment (PLAZA 5.0)

Identifier: 20.1.3.5
Parent bin: Cytoskeleton organisation > microtubular network > Kinesin microtubule-based motor protein activities

Genes assigned to this bin (1):
- SalBow7G2156
